Lipid IV(A) biosynthesis in Planctomicrobium piriforme

Class: Glycolipid biosynthesis. Proteins placed by automatic annotation (unreviewed entries).

Sub-pathway: lipid IV(A) from (3R)-3-hydroxytetradecanoyl-[acyl-carrier-protein] and UDP-N-acetyl-alpha-D-glucosamine
Step 2 of 6: UDP-3-O-acyl-N-acetylglucosamine deacetylase (EC 3.5.1.108). Genes: SAMN05421753_109163 (A0A1I3IKJ8)
  a UDP-3-O-[(3R)-3-hydroxyacyl]-N-acetyl-alpha-D-glucosamine + H2O = a UDP-3-O-[(3R)-3-hydroxyacyl]-alpha-D-glucosamine + acetate [RHEA:67816]
Step 6 of 6: tetraacyldisaccharide 4'-kinase (EC 2.7.1.130). Genes: lpxK (SAMN05421753_12735, A0A1I3T3F0)
  a lipid A disaccharide + ATP = a lipid IVA + ADP + H(+) [RHEA:67840]
